A KEGG organism pathway
Organism: Brevibacillus formosus (Prokaryotes > Bacteria > Bacilli > Brevibacillus)
Derived from the reference map by orthology, which does not show that the pathway is active here.

Reaction sequence 1
1) GDP-mannose => GDP-4-dehydro-6-deoxy-D-mannose. GDP-mannose <=> GDP-4-dehydro-6-deoxy-D-mannose + H2O (R00888, EC 4.2.1.47). Catalysed by GDPmannose 4,6-dehydratase: BP422_03975.
2) GDP-4-dehydro-6-deoxy-D-mannose => GDP-6-deoxy-D-mannose. GDP-6-deoxy-D-mannose + NAD+ <=> GDP-4-dehydro-6-deoxy-D-mannose + NADH + H+ (R03397, EC 1.1.1.281). Catalysed by GDP-4-dehydro-6-deoxy-D-mannose reductase: BP422_03945. Alternatively: GDP-6-deoxy-D-mannose + NADP+ <=> GDP-4-dehydro-6-deoxy-D-mannose + NADPH + H+ (R03399, EC 1.1.1.281). Catalysed by GDP-4-dehydro-6-deoxy-D-mannose reductase: BP422_03945.

Reaction sequence 2 (genes listed for only part of it)
1) D-Glucose 1-phosphate <=> CDP-glucose. CTP + D-Glucose 1-phosphate <=> Diphosphate + CDP-glucose (R00956, EC 2.7.7.33). Catalysed by glucose-1-phosphate cytidylyltransferase: BP422_03910.
2) CDP-glucose => CDP-4-dehydro-6-deoxy-D-glucose. CDP-glucose <=> CDP-4-dehydro-6-deoxy-D-glucose + H2O (R02426, EC 4.2.1.45). Catalysed by CDP-glucose 4,6-dehydratase: BP422_03905.
3) CDP-4-dehydro-6-deoxy-D-glucose => CDP-4-dehydro-3,6-dideoxy-D-glucose. Reaction R03391 or R03392. No gene is listed for this step.
4) CDP-4-dehydro-3,6-dideoxy-D-glucose => CDP-abequose. Reaction R08711. No gene is listed for this step.

Reaction sequence 3 (genes listed for only part of it)
1) UDP-N-acetyl-alpha-D-glucosamine => UDP-N-acetyl-2-amino-2-deoxy-D-glucuronate. UDP-N-acetyl-alpha-D-glucosamine + 2 NAD+ + H2O <=> UDP-N-acetyl-2-amino-2-deoxy-D-glucuronate + 2 NADH + 2 H+ (R00421, EC 1.1.1.136). Catalysed by UDP-N-acetyl-D-glucosamine/UDP-N-acetyl-D-galactosamine dehydrogenase: BP422_16990; UDP-N-acetyl-D-glucosamine dehydrogenase: BP422_01935, BP422_05700.
2) UDP-N-acetyl-2-amino-2-deoxy-D-glucuronate <=> UDP-N-acetyl-D-galactosaminuronic acid. Reaction R08706. No gene is listed for this step.
3) From the substrate of step 1: UDP-N-acetyl-alpha-D-glucosamine => UDP-N-acetyl-D-galactosamine. Reaction R00418. No gene is listed for this step.
4) UDP-N-acetyl-D-galactosamine => UDP-N-acetyl-D-galactosaminuronic acid. UDP-N-acetyl-D-galactosamine + 2 NAD+ + H2O <=> UDP-N-acetyl-D-galactosaminuronic acid + 2 NADH + 2 H+ (R06894, EC 1.1.1.-). Catalysed by UDP-N-acetyl-D-glucosamine/UDP-N-acetyl-D-galactosamine dehydrogenase: BP422_16990.

Further reactions
UDP-glucose => UDP-glucuronate. UDP-glucose + H2O + 2 NAD+ <=> UDP-glucuronate + 2 NADH + 2 H+ (R00286, EC 1.1.1.22). Catalysed by UDPglucose 6-dehydrogenase: BP422_07830.
D-Glucose 1-phosphate => dTDP-glucose. dTTP + D-Glucose 1-phosphate <=> Diphosphate + dTDP-glucose (R02328, EC 2.7.7.24). Catalysed by glucose-1-phosphate thymidylyltransferase: BP422_07810.
GDP-4-dehydro-6-deoxy-D-mannose => GDP-L-fucose. GDP-L-fucose + NADP+ <=> GDP-4-dehydro-6-deoxy-D-mannose + NADPH + H+ (R05692, EC 1.1.1.271). Catalysed by GDP-L-fucose synthase: BP422_03935.
UDP-N-acetyl-alpha-D-glucosamine <=> UDP-N-acetyl-D-mannosamine (R00420, EC 5.1.3.14). Catalysed by UDP-N-acetylglucosamine 2-epimerase (non-hydrolysing): BP422_23010.
D-Mannose 1-phosphate <=> GDP-mannose. GTP + D-Mannose 1-phosphate <=> Diphosphate + GDP-mannose (R00885, EC 2.7.7.13). Catalysed by mannose-1-phosphate guanylyltransferase: BP422_03900; mannose-1-phosphate guanylyltransferase / phosphomannomutase: BP422_14270.
N-Acetyl-alpha-D-glucosamine 1-phosphate => UDP-N-acetyl-alpha-D-glucosamine. UTP + N-Acetyl-alpha-D-glucosamine 1-phosphate <=> Diphosphate + UDP-N-acetyl-alpha-D-glucosamine (R00416, EC 2.7.7.23). Catalysed by bifunctional UDP-N-acetylglucosamine pyrophosphorylase / glucosamine-1-phosphate N-acetyltransferase: BP422_01950, BP422_05710, BP422_25810.

The pathway described above: O-Antigen nucleotide sugar biosynthesis - Brevibacillus formosus
KEGG pathway bfm00541
Class: Metabolism > Glycan biosynthesis and metabolism

Modules complete in this genome
GDP-L-Fuc biosynthesis, GDP-Man => GDP-L-Fuc (M01016)
GDP-D-Rha biosynthesis, GDP-Man => GDP-D-Rha (M01018)
